A KEGG organism pathway
Organism: Sesamum indicum (sesame) (Eukaryotes > Plants > Eudicots > Sesame family)
Derived from the reference map by orthology, which does not show that the pathway is active here.

[Reaction sequence 1]
Step 1: L-Tyrosine <=> 3-(4-Hydroxyphenyl)pyruvate. L-Tyrosine + 2-Oxoglutarate <=> 3-(4-Hydroxyphenyl)pyruvate + L-Glutamate (R00734, EC 2.6.1.1, 2.6.1.5, 2.6.1.9). Catalysed by aspartate aminotransferase, chloroplastic: 105167001, ASP5 (105165023); tyrosine aminotransferase: TAT7 (105165816), 105178558; histidinol-phosphate aminotransferase: LOC105156577 (105156577), LOC105168185 (105168185); aspartate aminotransferase, cytoplasmic: ASP2 (105162085), ASP3 (105170896); aspartate aminotransferase, mitochondrial: ASP1 (105165617); bifunctional aspartate aminotransferase and glutamate/aspartate-prephenate aminotransferase: AAT (105171137).
Step 2: 3-(4-Hydroxyphenyl)pyruvate => Homogentisate. 3-(4-Hydroxyphenyl)pyruvate + Oxygen <=> Homogentisate + CO2 (R02521, EC 1.13.11.27). Catalysed by 4-hydroxyphenylpyruvate dioxygenase: PDS1 (105178724).
Step 3: Homogentisate => 4-Maleylacetoacetate. Homogentisate + Oxygen <=> 4-Maleylacetoacetate (R02519, EC 1.13.11.5). Catalysed by homogentisate 1,2-dioxygenase: HGO (105165422).
Step 4: 4-Maleylacetoacetate <=> 4-Fumarylacetoacetate (R03181, EC 5.2.1.2). Catalysed by maleylacetoacetate isomerase: 105172485, 105173232, 105173230.
Step 5: 4-Fumarylacetoacetate => Acetoacetate + Fumarate. Acetoacetate + Fumarate <=> 4-Fumarylacetoacetate + H2O (R01364, EC 3.7.1.2). Catalysed by fumarylacetoacetase: 105175276.

[Further reactions]
  3,4-Dihydroxy-L-phenylalanine => Dopamine. 3,4-Dihydroxy-L-phenylalanine <=> Dopamine + CO2 (R02080, EC 4.1.1.28). Catalysed by aromatic-L-amino-acid/L-tryptophan decarboxylase: 105175765, 105167277, AAS (105163472).
  L-Tyrosine => 3,4-Dihydroxy-L-phenylalanine. Oxygen + 2 L-Tyrosine <=> 2 3,4-Dihydroxy-L-phenylalanine (R00031, EC 1.10.3.1). Catalysed by polyphenol oxidase: 105176878, 105160756, 105165833, 105165515, 105165516, 105165518, 105165519, 105168092, 105175637, 105176864, 105176877, 105176879.
  3,4-Dihydroxy-L-phenylalanine => Dopaquinone. Oxygen + 2 3,4-Dihydroxy-L-phenylalanine <=> 2 Dopaquinone + 2 H2O (R00045, EC 1.10.3.1). Catalysed by polyphenol oxidase: 105176878, 105160756, 105165833, 105165515, 105165516, 105165518, 105165519, 105168092, 105175637, 105176864, 105176877, 105176879.
  3-(3,4-Dihydroxyphenyl)pyruvate => (R)-3-(3,4-Dihydroxyphenyl)lactate. (R)-3-(3,4-Dihydroxyphenyl)lactate + NAD+ <=> 3-(3,4-Dihydroxyphenyl)pyruvate + NADH + H+ (R03373, EC 1.1.1.237). Catalysed by hydroxyphenylpyruvate reductase: 105157644.
  3-(3,4-Dihydroxyphenyl)pyruvate => (R)-3-(3,4-Dihydroxyphenyl)lactate. (R)-3-(3,4-Dihydroxyphenyl)lactate + NADP+ <=> 3-(3,4-Dihydroxyphenyl)pyruvate + NADPH + H+ (R12252, EC 1.1.1.237). Catalysed by hydroxyphenylpyruvate reductase: 105157644.
  L-Tyrosine => Tyramine. L-Tyrosine <=> Tyramine + CO2 (R00736, EC 4.1.1.28). Catalysed by aromatic-L-amino-acid/L-tryptophan decarboxylase: 105175765, 105167277, AAS.
  Tyramine => 4-Hydroxyphenylacetaldehyde. Tyramine + H2O + Oxygen <=> 4-Hydroxyphenylacetaldehyde + Ammonia + Hydrogen peroxide (R02382, EC 1.4.3.21). Catalysed by primary-amine oxidase: LOC105157267 (105157267), LOC105164213 (105164213), LOC105164214 (105164214), LOC105172783 (105172783), LOC105171578 (105171578), LOC105171579 (105171579), LOC105179376 (105179376), LOC105171340 (105171340).
  3-Fumarylpyruvate => Pyruvate + Fumarate. 3-Fumarylpyruvate + H2O <=> Fumarate + Pyruvate (R01085, EC 3.7.1.5). Catalysed by acylpyruvate hydrolase: 105156881.
  L-Tyrosine => Dopaquinone. 3,4-Dihydroxy-L-phenylalanine + L-Tyrosine + Oxygen <=> Dopaquinone + 3,4-Dihydroxy-L-phenylalanine + H2O (R02078, EC 1.10.3.1). Catalysed by polyphenol oxidase: 105176878, 105160756, 105165833, 105165515, 105165516, 105165518, 105165519, 105168092, 105175637, 105176864, 105176877, 105176879.
  3-(4-Hydroxyphenyl)pyruvate <=> 2-Hydroxy-3-(4-hydroxyphenyl)propenoate (R03342, EC 5.3.2.1). Catalysed by phenylpyruvate tautomerase: 105173900, 105174616.
  Dopamine => 3,4-Dihydroxyphenylacetaldehyde. Dopamine + H2O + Oxygen <=> 3,4-Dihydroxyphenylacetaldehyde + Ammonia + Hydrogen peroxide (R04300, EC 1.4.3.21). Catalysed by primary-amine oxidase: LOC105157267, LOC105164213, LOC105164214, LOC105172783, LOC105171578, LOC105171579, LOC105179376, LOC105171340.
  (R)-3-(4-Hydroxyphenyl)lactate <=> 3-(4-Hydroxyphenyl)pyruvate. (R)-3-(4-Hydroxyphenyl)lactate + NAD+ <=> 3-(4-Hydroxyphenyl)pyruvate + NADH + H+ (R03337, EC 1.1.1.237). Catalysed by hydroxyphenylpyruvate reductase: 105157644.
  (R)-3-(4-Hydroxyphenyl)lactate <=> 3-(4-Hydroxyphenyl)pyruvate. (R)-3-(4-Hydroxyphenyl)lactate + NADP+ <=> 3-(4-Hydroxyphenyl)pyruvate + NADPH + H+ (R03339, EC 1.1.1.237). Catalysed by hydroxyphenylpyruvate reductase: 105157644.
  3,4-Dihydroxyphenylethyleneglycol <=> 3,4-Dihydroxymandelaldehyde. 3,4-Dihydroxyphenylethyleneglycol + NAD+ <=> 3,4-Dihydroxymandelaldehyde + NADH + H+ (R04880, EC 1.1.1.1). Catalysed by alcohol dehydrogenase: LOC105156063 (105156063), LOC105157374 (105157374), LOC105164416 (105164416); S-(hydroxymethyl)glutathione dehydrogenase / alcohol dehydrogenase: 105160197, 105164860, 105163593, HOT5 (105165686), 105178015, 105164765; alcohol dehydrogenase class-P: LOC105155589 (105155589), ADH1 (105159420), LOC105179807 (105179807), LOC105179844 (105179844), LOC105156063 (105156063), LOC105157374 (105157374), LOC105164416 (105164416).

The pathway described above: Tyrosine metabolism - Sesamum indicum (sesame)
KEGG pathway sind00350
Class: Metabolism > Amino acid metabolism

[Modules complete in this genome]
  Tyrosine degradation, tyrosine => homogentisate (M00044)
